Organism: Streptomyces phyllanthi. Proteins placed by automatic annotation (unreviewed entries).

Member: phosphatidylglycerol--prolipoprotein diacylglyceryl transferase (EC 2.5.1.145). Genes: lgt (FNH04_42035, A0A5N8WIB6)
  L-cysteinyl-[prolipoprotein] + a 1,2-diacyl-sn-glycero-3-phospho-(1'-sn-glycerol) = an S-1,2-diacyl-sn-glyceryl-L-cysteinyl-[prolipoprotein] + sn-glycerol 1-phosphate + H(+) [RHEA:56712]

Pathway: lipoprotein biosynthesis (diacylglyceryl transfer) (protein modification) in Streptomyces phyllanthi.
